Organism: Bifidobacterium magnum. Proteins placed by automatic annotation (unreviewed entries).

Sub-pathway: 5-phospho-alpha-D-ribose 1-diphosphate from D-ribose 5-phosphate (route I)
Step 1 of 1: ribose-phosphate diphosphokinase (EC 2.7.6.1). Genes: prs (BMAGN_0781, A0A087B981)
  D-ribose 5-phosphate + ATP = 5-phospho-alpha-D-ribose 1-diphosphate + AMP + H(+) [RHEA:15609]

Not placed at a step:
Member: phosphopentomutase (EC 5.4.2.7). Genes: deoB (BMAGN_0407, A0A087BBP5)
  alpha-D-ribose 1-phosphate = D-ribose 5-phosphate [RHEA:18793]
  2-deoxy-alpha-D-ribose 1-phosphate = 2-deoxy-D-ribose 5-phosphate [RHEA:27658]

Pathway: 5-phospho-alpha-D-ribose 1-diphosphate biosynthesis (metabolic intermediate biosynthesis) in Bifidobacterium magnum.
